Organism: Paraburkholderia aromaticivorans. Proteins placed by automatic annotation (unreviewed entries).

Sub-pathway: L-valine from pyruvate
Step 1 of 4: acetolactate synthase (EC 2.2.1.6). Genes: ilvB (CJU94_01105, A0A248VCU7), ilvB (CJU94_18620, A0A248VLX0), CJU94_18615 (A0A248VNM4), ilvB (CJU94_24695, A0A248VV56)
  2 pyruvate + H(+) = (2S)-2-acetolactate + CO2 [RHEA:25249]
Step 2 of 4: ketol-acid reductoisomerase (NADP(+)) (EC 1.1.1.86); ketol-acid reductoisomerase [NAD(P)(+)] (EC 1.1.1.383). Genes: ilvC (CJU94_18610, A0A248VLV8)
  (2R)-2,3-dihydroxy-3-methylbutanoate + NADP(+) = (2S)-2-acetolactate + NADPH + H(+) [RHEA:22068]
  (2R,3R)-2,3-dihydroxy-3-methylpentanoate + NADP(+) = (S)-2-ethyl-2-hydroxy-3-oxobutanoate + NADPH + H(+) [RHEA:13493]
Step 3 of 4: dihydroxy-acid dehydratase (EC 4.2.1.9). Genes: ilvD (CJU94_25995, A0A248VSX5), ilvD (CJU94_30650, A0A248VTS4)
  (2R)-2,3-dihydroxy-3-methylbutanoate = 3-methyl-2-oxobutanoate + H2O [RHEA:24809]
  (2R,3R)-2,3-dihydroxy-3-methylpentanoate = (S)-3-methyl-2-oxopentanoate + H2O [RHEA:27694]
Step 3 of 4: dihydroxy-acid dehydratase (EC 4.2.1.9). Genes: ilvD (CJU94_01345, A0A248VD89)
  (2R,3R)-2,3-dihydroxy-3-methylpentanoate = (S)-3-methyl-2-oxopentanoate + H2O [RHEA:27694]
  (2R)-2,3-dihydroxy-3-methylbutanoate = 3-methyl-2-oxobutanoate + H2O [RHEA:24809]
Step 4 of 4: branched-chain-amino-acid transaminase (EC 2.6.1.42). Genes: ilvE (CJU94_08565, A0A248VGR4)
  L-valine + 2-oxoglutarate = 3-methyl-2-oxobutanoate + L-glutamate [RHEA:24813]
  L-leucine + 2-oxoglutarate = 4-methyl-2-oxopentanoate + L-glutamate [RHEA:18321]
  L-isoleucine + 2-oxoglutarate = (S)-3-methyl-2-oxopentanoate + L-glutamate [RHEA:24801]

Pathway: L-valine biosynthesis (amino-acid biosynthesis) in Paraburkholderia aromaticivorans.
